1-deoxy-D-xylulose 5-phosphate biosynthesis in Aquabacterium olei

Class: Metabolic intermediate biosynthesis. Proteins placed by automatic annotation (unreviewed entries).

Sub-pathway: 1-deoxy-D-xylulose 5-phosphate from D-glyceraldehyde 3-phosphate and pyruvate
Step 1 of 1: 1-deoxy-D-xylulose-5-phosphate synthase (EC 2.2.1.7). Genes: dxs (DEH84_03330, A0A2U8FNL0)
  D-glyceraldehyde 3-phosphate + pyruvate + H(+) = 1-deoxy-D-xylulose 5-phosphate + CO2 [RHEA:12605]
